Organism: Synergistes jonesii. Proteins placed by automatic annotation (unreviewed entries).

Sub-pathway: (S)-tetrahydrodipicolinate from L-aspartate
Step 1 of 4: aspartate kinase (EC 2.7.2.4). Genes: EH55_03440 (A0A073IQC0)
  L-aspartate + ATP = 4-phospho-L-aspartate + ADP [RHEA:23776]
Step 2 of 4: aspartate-semialdehyde dehydrogenase (EC 1.2.1.11). Genes: asd (EH55_03445, A0A073IS07)
  L-aspartate 4-semialdehyde + phosphate + NADP(+) = 4-phospho-L-aspartate + NADPH + H(+) [RHEA:24284]
Step 3 of 4: 4-hydroxy-tetrahydrodipicolinate synthase (EC 4.3.3.7). Genes: dapA (EH55_01545, A0A073IVK7)
  L-aspartate 4-semialdehyde + pyruvate = (2S,4S)-4-hydroxy-2,3,4,5-tetrahydrodipicolinate + H2O + H(+) [RHEA:34171]

Sub-pathway: DL-2,6-diaminopimelate from LL-2,6-diaminopimelate
Step 1 of 1: diaminopimelate epimerase (EC 5.1.1.7). Genes: dapF (EH55_03675, A0A073IS41)
  (2S,6S)-2,6-diaminopimelate = meso-2,6-diaminopimelate [RHEA:15393]

Sub-pathway: L-lysine from DL-2,6-diaminopimelate
Step 1 of 1: diaminopimelate decarboxylase (EC 4.1.1.20). Genes: lysA (EH55_06210, A0A073IQZ6)
  meso-2,6-diaminopimelate + H(+) = L-lysine + CO2 [RHEA:15101]

Pathway: L-lysine biosynthesis via DAP pathway (amino-acid biosynthesis) in Synergistes jonesii.
